Organism: Marivibrio halodurans. Proteins placed by automatic annotation (unreviewed entries).

Sub-pathway: sulfite from sulfate
Step 1 of 3: sulfate adenylyltransferase (EC 2.7.7.4). Genes: cysD (KAJ83_12575, A0A8J7V347)
  sulfate + ATP + H(+) = adenosine 5'-phosphosulfate + diphosphate [RHEA:18133]
Step 1 of 3: sulfate adenylyltransferase (EC 2.7.7.4); adenylyl-sulfate kinase (EC 2.7.1.25). Genes: cysN (KAJ83_12570, A0A8J7S0V7)
  sulfate + ATP + H(+) = adenosine 5'-phosphosulfate + diphosphate [RHEA:18133]
  adenosine 5'-phosphosulfate + ATP = 3'-phosphoadenylyl sulfate + ADP + H(+) [RHEA:24152]

Pathway: hydrogen sulfide biosynthesis (sulfur metabolism) in Marivibrio halodurans.
